Pathway: Ribosome - Caproicibacterium amylolyticum
KEGG pathway caml03010
Organism: Caproicibacterium amylolyticum (Prokaryotes > Bacteria > Clostridia > Caproicibacterium)
Genes are placed on KEGG's reference pathway by orthology. The organism may not use every step.
Class: Genetic Information Processing > Translation

## Genes
H6X83_07670: S1 RNA-binding domain-containing protein [K02945]
rpsB (H6X83_03310): 30S ribosomal protein S2 [K02967]
rpsC (H6X83_01255): 30S ribosomal protein S3 [K02982]
rpsD (H6X83_01365): 30S ribosomal protein S4 [K02986]
rpsE (H6X83_01310): 30S ribosomal protein S5 [K02988]
H6X83_06255: 30S ribosomal protein S6 [K02990]
rpsG (H6X83_08080): 30S ribosomal protein S7 [K02992]
rpsH (H6X83_01295): 30S ribosomal protein S8 [K02994]
rpsI (H6X83_14315): 30S ribosomal protein S9 [K02996]
rpsJ (H6X83_01220): 30S ribosomal protein S10 [K02946]
rpsK (H6X83_01360): 30S ribosomal protein S11 [K02948]
rpsL (H6X83_08085): 30S ribosomal protein S12 [K02950]
rpsM (H6X83_01355): 30S ribosomal protein S13 [K02952]
H6X83_01290: type Z 30S ribosomal protein S14 [K02954]
rpsO (H6X83_14235): 30S ribosomal protein S15 [K02956]
rpsP (H6X83_08285): 30S ribosomal protein S16 [K02959]
rpsQ (H6X83_01270): 30S ribosomal protein S17 [K02961]
H6X83_06245: 30S ribosomal protein S18 [K02963]
rpsS (H6X83_01245): 30S ribosomal protein S19 [K02965]
rpsT (H6X83_13835): 30S ribosomal protein S20 [K02968]
H6X83_05410: 30S ribosomal protein S21 [K02970]
rplA (H6X83_01035): 50S ribosomal protein L1 [K02863]
rplB (H6X83_01240): 50S ribosomal protein L2 [K02886]
rplC (H6X83_01225): 50S ribosomal protein L3 [K02906]
rplD (H6X83_01230): 50S ribosomal protein L4 [K02926]
rplE (H6X83_01285): 50S ribosomal protein L5 [K02931]
rplF (H6X83_01300): 50S ribosomal protein L6 [K02933]
rplL (H6X83_01045): 50S ribosomal protein L7/L12 [K02935]
H6X83_03250: 50S ribosomal protein L9 [K02939]
rplJ (H6X83_01040): 50S ribosomal protein L10 [K02864]
rplK (H6X83_01030): 50S ribosomal protein L11 [K02867]
rplM (H6X83_14320): 50S ribosomal protein L13 [K02871]
rplN (H6X83_01275): 50S ribosomal protein L14 [K02874]
rplO (H6X83_01320): 50S ribosomal protein L15 [K02876]
rplP (H6X83_01260): 50S ribosomal protein L16 [K02878]
rplQ (H6X83_01375): 50S ribosomal protein L17 [K02879]
rplR (H6X83_01305): 50S ribosomal protein L18 [K02881]
rplS (H6X83_06550): 50S ribosomal protein L19 [K02884]
rplT (H6X83_07580): 50S ribosomal protein L20 [K02887]
rplU (H6X83_08910): 50S ribosomal protein L21 [K02888]
rplV (H6X83_01250): 50S ribosomal protein L22 [K02890]
rplW (H6X83_01235): 50S ribosomal protein L23 [K02892]
H6X83_01280: 50S ribosomal protein L24 [K02895]
rpmA (H6X83_08900): 50S ribosomal protein L27 [K02899]
H6X83_10100: 50S ribosomal protein L28 [K02902]
H6X83_06380: 50S ribosomal protein L28 [K02902]
rpmC (H6X83_01265): 50S ribosomal protein L29 [K02904]
rpmD (H6X83_01315): 50S ribosomal protein L30 [K02907]
rpmE (H6X83_08140): 50S ribosomal protein L31 [K02909]
rpmF (H6X83_06360): 50S ribosomal protein L32 [K02911]
rpmG (H6X83_10095): 50S ribosomal protein L33 [K02913]
rpmG (H6X83_01015): 50S ribosomal protein L33 [K02913]
rpmH (H6X83_14495): 50S ribosomal protein L34 [K02914]
rpmI (H6X83_07585): 50S ribosomal protein L35 [K02916]
rpmJ (H6X83_01350): 50S ribosomal protein L36 [K02919]
H6X83_01645: 16S ribosomal RNA [K01977]
rrf (H6X83_14350): 5S ribosomal RNA [K01985]
